Gluconeogenesis in Pseudoselenomonas ruminantium

Class: Carbohydrate biosynthesis. Proteins placed by automatic annotation (unreviewed entries).

Member: fructose-bisphosphatase (EC 3.1.3.11). Genes: fbp (SAMN02910323_1494, A0A1K1NMC5)
  beta-D-fructose 1,6-bisphosphate + H2O = beta-D-fructose 6-phosphate + phosphate [RHEA:11064]
Member: triose-phosphate isomerase (EC 5.3.1.1). Genes: tpiA (SAMN02910323_1247, A0A1K1N818)
  D-glyceraldehyde 3-phosphate = dihydroxyacetone phosphate [RHEA:18585]
Member: phosphoenolpyruvate carboxykinase (ATP) (EC 4.1.1.49). Genes: pckA (SAMN02910323_0708, A0A1K1MB59)
  oxaloacetate + ATP = phosphoenolpyruvate + ADP + CO2 [RHEA:18617]
Member: L-serine ammonia-lyase (EC 4.3.1.17). Genes: SAMN02910323_1938 (A0A1K1PEL3)
  L-serine = pyruvate + NH4(+) [RHEA:19169]
